AGORA2 Acetivibrio ethanolgignens ACET 33324: Glutamate metabolism
Organism: Acetivibrio ethanolgignens ACET 33324
5 reactions and 6 genes.

- D-Glutamate <-> L-glutamate in the cytosol. glutamate racemase (EC 5.1.1.3), encoded by ASU35_RS05595.
- ATP + L-glutamate + Ammonium -> ADP + L-glutamine + proton + hydrogenphosphate in the cytosol. Glutamine Synthetase (EC 6.3.1.2), encoded by ASU35_RS17565.
- L-glutamine + Water -> L-glutamate + Ammonium in the cytosol. glutaminase (EC 1.4.1.13, 1.4.7.1, 3.5.1.2, 3.5.1.38, 4.3.3.6, 6.3.4.2, 6.3.5.2, 6.3.5.4, 6.3.5.5), encoded by ASU35_RS09505.
- L-glutamate + Water + Nicotinamide adenine dinucleotide phosphate <-> 2-Oxoglutarate + proton + Nicotinamide adenine dinucleotide phosphate - reduced + Ammonium in the cytosol. glutamate dehydrogenase (NADP) (EC 1.4.1.4), encoded by ASU35_RS12025.
- 2 L-glutamate + Nicotinamide adenine dinucleotide phosphate <-> 2-Oxoglutarate + L-glutamine + proton + Nicotinamide adenine dinucleotide phosphate - reduced in the cytosol. L-Glutamate:NADP+ oxidoreductase (transaminating) (EC 1.4.1.13), encoded by ASU35_RS05015 and ASU35_RS16385.